Organism: Spirodela polyrhiza
Source: MapMan bin assignment (PLAZA 5.0)

Component EAF7 (1):
Spipo9G0017600

Methylation reader component MRG (1):
Spipo12G0004200

MapMan bin: Chromatin organisation > post-translational histone modification > histone acetylation > NuA4 histone acetyltransferase complex > TINTIN module
Identifier: 12.3.1.1.3
Parent bin: Chromatin organisation > post-translational histone modification > histone acetylation > NuA4 histone acetyltransferase complex
Child terms with annotated genes: Chromatin organisation > post-translational histone modification > histone acetylation > NuA4 histone acetyltransferase complex > TINTIN module > component EAF7 (1); Chromatin organisation > post-translational histone modification > histone acetylation > NuA4 histone acetyltransferase complex > TINTIN module > methylation reader component MRG (1)
